Organism: Puniceibacterium antarcticum. Proteins placed by automatic annotation (unreviewed entries).

Sub-pathway: CO(2) and NH(3) from urea (urease route)
Step 1 of 1: urease (EC 3.5.1.5). Genes: ureC (P775_21520, A0A2G8R925), ureC (P775_20680, A0A2G8R9M6), P775_20675 (A0A2G8R9P8), ureB (P775_00240, A0A2G8RLT9)
  urea + 2 H2O + H(+) = hydrogencarbonate + 2 NH4(+) [RHEA:20557]

Pathway: urea degradation (nitrogen metabolism) in Puniceibacterium antarcticum.
